A KEGG organism pathway
Organism: Anopheles moucheti (Eukaryotes > Animals > Insects > Diptera)
Projected from a reference pathway through KEGG orthologs, so not all of it need apply to this organism.
Only part of this genome's gene assignments is listed here.

Reactions
* Sulfate <=> Adenylyl sulfate. ATP + Sulfate <=> Diphosphate + Adenylyl sulfate (R00529, EC 2.7.7.4). Catalysed by 3'-phosphoadenosine 5'-phosphosulfate synthase: Papss (128299286).
* Adenylyl sulfate => 3'-Phosphoadenylyl sulfate. ATP + Adenylyl sulfate <=> ADP + 3'-Phosphoadenylyl sulfate (R00509, EC 2.7.1.25). Catalysed by 3'-phosphoadenosine 5'-phosphosulfate synthase: Papss.
* 3'-Phosphoadenylyl sulfate => Adenylyl sulfate. 3'-Phosphoadenylyl sulfate + H2O <=> Adenylyl sulfate + Orthophosphate (R00508, EC 3.1.3.7). Catalysed by 3'(2'), 5'-bisphosphate nucleotidase: 128303664; Golgi-resident PAP phosphatase: 128296939.
* Sulfite => Sulfate. Sulfite + Oxygen + H2O <=> Sulfate + Hydrogen peroxide (R00533, EC 1.8.3.1). Catalysed by sulfite oxidase: shop (128296942).
* Hydrogen sulfide => S-Sulfanylglutathione. Hydrogen sulfide + Glutathione + Quinone <=> S-Sulfanylglutathione + Hydroquinone (R11929, EC 1.8.5.8). Catalysed by eukaryotic sulfide quinone oxidoreductase: Sqor (128297710).
* S-Sulfanylglutathione => Sulfite. S-Sulfanylglutathione + Oxygen + H2O <=> Glutathione + Sulfite (R08678, EC 1.13.11.18). Catalysed by sulfur dioxygenase: 128301191.
* Methanethiol => Hydrogen sulfide. Methanethiol + Oxygen + H2O <=> Hydrogen sulfide + Formaldehyde + Hydrogen peroxide (R01851, EC 1.8.3.4). Catalysed by methanethiol oxidase: 128297224.
* Thiosulfate => Sulfite. Thiosulfate + Cyanide ion <=> Sulfite + Thiocyanate (R01931, EC 2.8.1.1). Catalysed by thiosulfate/3-mercaptopyruvate sulfurtransferase: 128301919.

The pathway described above: Sulfur metabolism - Anopheles moucheti
KEGG pathway amou00920
Class: Metabolism > Energy metabolism
